# Predicted complex EDIL3-MATN3-SLC38A6
Organism: Homo sapiens
Complex Portal accession: CPX-19379

Components:
- MATN3 (Matrilin-3, UniProt O15232)
- EDIL3 (EGF-like repeat and discoidin I-like domain-containing protein 3, UniProt O43854)
- SLC38A6 (Solute carrier family 38 member 6, UniProt Q8IZM9)

hu.MAP: huMAP3_13340.1
Evidence: machine learning method evidence used in automatic assertion (ECO:0008004)